Glyoxylate cycle in Neptunomonas antarctica

Class: Carbohydrate metabolism. Proteins placed by automatic annotation (unreviewed entries).

Sub-pathway: (S)-malate from isocitrate
Step 2 of 2: malate synthase (EC 2.3.3.9). Genes: glcB (SAMN05421760_101504, A0A1N7J273), glcB (SAMN05421760_102109, A0A1N7JZX4)
  glyoxylate + acetyl-CoA + H2O = (S)-malate + CoA + H(+) [RHEA:18181]
